Organism: Brassica napus
Source: MapMan bin assignment (PLAZA 5.0)

Substrate adaptor of SCF E3 ubiquitin ligase complex (6):
A07p01720, A07p01730, A07p01740, C07p03580, C07p03590, C07p03660

Regulator protein (2):
A09p41970, C05p21880

MapMan bin: External stimuli response > light > UV-A/blue light > zeitlupe-mediated photoperception
Identifier: 26.1.2.3
Parent bin: External stimuli response > light > UV-A/blue light
Child terms with annotated genes: External stimuli response > light > UV-A/blue light > zeitlupe-mediated photoperception > substrate adaptor of SCF E3 ubiquitin ligase complex (ADO) (6); External stimuli response > light > UV-A/blue light > zeitlupe-mediated photoperception > regulator protein (GIGANTEA) (2)
